A KEGG organism pathway
Organism: Littorina saxatilis (Eukaryotes > Animals > other Protostomes > Mollusks)
Projected from a reference pathway through KEGG orthologs, so not all of it need apply to this organism.
Only part of this genome's gene assignments is listed here.

## Reactions
  3-Phosphonopyruvate => Phosphonoacetaldehyde. 3-Phosphonopyruvate <=> Phosphonoacetaldehyde + CO2 (R04053, EC 4.1.1.82). Catalysed by phosphonopyruvate decarboxylase: 138971147.
  2-Aminoethylphosphonate => CMP-2-aminoethylphosphonate. CTP + 2-Aminoethylphosphonate <=> Diphosphate + CMP-2-aminoethylphosphonate (R04247, EC 2.7.7.14). Catalysed by ethanolamine-phosphate cytidylyltransferase: 138959478.
  CMP-2-aminoethylphosphonate => Diacylglyceryl-2-aminoethylphosphonate. CMP-2-aminoethylphosphonate + 1,2-Diacyl-sn-glycerol <=> CMP + Diacylglyceryl-2-aminoethylphosphonate (R04920, EC 2.7.8.1). Catalysed by ethanolaminephosphotransferase: 138966448; choline/ethanolamine phosphotransferase: 138970794.
  N-Trimethyl-2-aminoethylphosphonate => CMP-N-trimethyl-2-aminoethylphosphonate. CTP + N-Trimethyl-2-aminoethylphosphonate <=> Diphosphate + CMP-N-trimethyl-2-aminoethylphosphonate (R02590, EC 2.7.7.15). Catalysed by choline-phosphate cytidylyltransferase: 138945464, 138945992.
  CMP-N-trimethyl-2-aminoethylphosphonate => Diacylglyceryl-N-trimethyl-2-aminoethylphosphonate. CMP-N-trimethyl-2-aminoethylphosphonate + 1,2-Diacyl-sn-glycerol <=> CMP + Diacylglyceryl-N-trimethyl-2-aminoethylphosphonate (R04922, EC 2.7.8.2). Catalysed by choline/ethanolamine phosphotransferase: 138970794.

Name of this pathway: Phosphonate and phosphinate metabolism - Littorina saxatilis
KEGG pathway lsax00440
Class: Metabolism > Metabolism of other amino acids

Natural products containing carbon-phosphorous bonds, so-called C-P compounds, are derivatives of phosphonate and phosphinate with substitution of alkyl group for hydrogen of phosphorus-hydrogen bonds. C-P compounds have been found in many organisms, but only protists and bacteria, mostly Actinobacteria, have biosynthetic capacity. A common reaction in the biosynthetic pathway is C-P bond forming reaction from phosphoenolpyruvate (PEP) to phosphonopyruvate (PnPy) catalyzed by PEP phosphomutase. 2-Aminoethylphosphonate (AEP) is the most abundant C-P compound in the natural world. AEP derivatives include phosphonoprotein, phosphonoglycan, and phosphonolipid. Other known C-P compounds are bioactive substances used in medicine (antibiotics) and agriculture (herbicide) such as fosfomycin, FR-33289, rhizocticin, and bialaphos.
